Citrobacter_braakii_strain_FDAARGOS_638_strain_Not_applicable_SEED_model (emmamglass/reconstructor): Lipopolysaccharide biosynthesis
Organism: Citrobacter braakii
18 reactions and 13 genes.
The model file names no subsystems; reactions are grouped by the subsystem or pathway that their identifiers have in BiGG, VMH, KEGG or MetaCyc, so a group may be only a fragment of its pathway.

1. phosphoenolpyruvate D arabinose 5 phosphate C 1 carboxyvinyltransferase phosphate hydrolysing 2 carboxy 2 oxoethyl forming (rxn02331_c0), EC 2.5.1.55, 4.1.2.16
   H2O + Phosphoenolpyruvate + D-Arabinose5-phosphate => Phosphate + 3-Deoxy-D-manno-octulosonate8-phosphate  (cytosol_0)
   Genes: fig|57706.84.peg.3427

2. 3-Deoxy-D-manno-octulosonate-8-phosphate 8-phosphohydrolase (rxn02404_c0), EC 3.1.3.45
   H2O + 3-Deoxy-D-manno-octulosonate8-phosphate => Phosphate + KDO  (cytosol_0)
   Genes: fig|57706.84.peg.738

3. CTP:3-deoxy-D-manno-octulosonate cytidylyltransferase (rxn02405_c0), EC 2.7.7.38
   CTP + KDO => PPi + H+ + CMP-KDO  (cytosol_0)
   Genes: fig|57706.84.peg.2988 or (fig|57706.84.peg.3644 or fig|57706.84.peg.2204)

4. CMP 3 deoxy D manno oct 2 ulosonate lipid IVA 3 deoxy D manno oct 2 ulosonate transferase (rxn03182_c0), EC 2.4.99.12
   CMP-KDO + Lipid IV(A) => CMP + H+ + KDO-lipid IV(A)  (cytosol_0)
   Genes: unknown gene

5. CMP 3 deoxy D manno oct 2 ulosonate KDO lipid IVA 3 deoxy D manno oct 2 ulosonate transferase (rxn03439_c0), EC 2.4.99.13
   CMP-KDO + KDO-lipid IV(A) => kdo2-lipid iva + CMP + H+  (cytosol_0)
   Genes: unknown gene

6. Endotoxin Synthesis (lauroyl transferase) (rxn06865_c0), EC 2.3.1.-, 2.3.1.241
   kdo2-lipid iva + Dodecanoyl-ACP => Lauroyl-KDO2-lipid IV(A) + ACP  (cytosol_0)
   Genes: fig|57706.84.peg.3182

7. Endotoxin Synthesis (myristoyl transferase) (rxn06848_c0), EC 2.3.1.-
   Lauroyl-KDO2-lipid IV(A) + Myristoyl-ACP => kdo2-lipid a + ACP  (cytosol_0)
   Genes: unknown gene

8. 3 Hydroxytetradecanoly acyl carrier protein UDP N acetyl glucosamine 3 O 3 hydroxytetradecanoyltransferase (rxn06729_c0), EC 2.3.1.129
   UDP-N-acetylglucosamine + H+ + HMA => UDP-3-O-(beta-hydroxymyristoyl)-N-acetylglucosamine + ACP  (cytosol_0)
   Genes: fig|57706.84.peg.2210

9. UDP 3 O 3R 3 hydroxymyristoyl N acetylglucosamine amidohydrolase (rxn03146_c0), EC 3.5.1.108
   H2O + UDP-3-O-(beta-hydroxymyristoyl)-N-acetylglucosamine <=> Acetate + UDP-3-O-(beta-hydroxymyristoyl)-D-glucosamine  (cytosol_0)
   Genes: fig|57706.84.peg.2123

10. 3R 3 hydroxymyristoyl acyl carrier protein UDP 3 O 3R 3 hydroxymyristoyl alpha D glucosamine N acetyltransferase (rxn06723_c0), EC 2.3.1.191
   UDP-3-O-(beta-hydroxymyristoyl)-D-glucosamine + HMA => UDP-2,3-bis(3-hydroxytetradecanoyl)glucosamine + ACP  (cytosol_0)
   Genes: fig|57706.84.peg.2208

11. UDP 2 3 bis3 hydroxytetradecanoylglucosamine 2 3 bis 3 hydroxytetradecanoyl alpha D glucosaminyl 1 phosphate 2 3 bis3 hydroxytetradecanoyl glucosaminyltransferase (rxn03159_c0), EC 2.4.1.182
   UDP-2,3-bis(3-hydroxytetradecanoyl)glucosamine + Lipid X <=> UDP + Lipid A disaccharide  (cytosol_0)
   Genes: fig|57706.84.peg.2211

12. ATP 2 3 2 3 tetrakis3 hydroxytetradecanoyl D glucosaminyl beta D 1 6 glucosaminyl alpha phosphate 4 O phosphotransferase (rxn03181_c0), EC 2.7.1.130
   ATP + Lipid A disaccharide <=> ADP + H+ + Lipid IV(A)  (cytosol_0)
   Genes: fig|57706.84.peg.2985

13. UDP 2 3 bis3R 3 hydroxymyristoyl alpha D glucosamine 2 3 bis3R 3 hydroxymyristoyl beta D glucosaminyl 1 phosphate phosphohydrolase (rxn03130_c0), EC 3.6.1.54
   H2O + UDP-2,3-bis(3-hydroxytetradecanoyl)glucosamine => 2 H+ + UMP + Lipid X  (cytosol_0)
   Genes: fig|57706.84.peg.2584

14. D glycero beta D manno heptose 7 phosphate aldose ketose isomerase (rxn03917_c0), EC 5.3.1.28
   Sedoheptulose7-phosphate => D-Glycero-D-manno-heptose7-phosphate  (cytosol_0)
   Genes: unknown gene

15. ATP D glycero beta D manno heptose 7 phosphate 1 phosphotransferase (rxn03918_c0), EC 2.7.1.167
   ATP + D-Glycero-D-manno-heptose7-phosphate => D-Glycero-D-manno-heptose1-7-bisphosphate + H+ + ADP  (cytosol_0)
   Genes: unknown gene

16. D glycero beta D manno heptose 1 7 bisphosphate 7 phosphohydrolase (rxn03919_c0), EC 3.1.3.82
   D-Glycero-D-manno-heptose1-7-bisphosphate + H2O => Phosphate + D-Glycero-D-manno-heptose1-phosphate  (cytosol_0)
   Genes: unknown gene

17. ATP D glycero beta D manno heptose 1 phosphate adenylyltransferase (rxn03916_c0), EC 2.7.7.70
   D-Glycero-D-manno-heptose1-phosphate + ATP => ADP-D-glycero-D-manno-heptose + PPi  (cytosol_0)
   Genes: unknown gene

18. ADP-D-glycero-D-manno-heptose 6-epimerase (rxn03511_c0), EC 5.1.3.20
   ADP-D-glycero-D-manno-heptose <=> ADP-L-glycero-D-manno-heptose  (cytosol_0)
   Genes: fig|57706.84.peg.1165